S1P receptor signal transduction
Canis familiaris pathway, WikiPathways WP26
This pathway was inferred from Homo sapiens pathway WP26.gpml (WP26_r137588) with a 100.0% conversion rate.
Classified as: sphingosine 1-phosphate signaling pathway; G protein mediated signaling pathway; signaling pathway

Metabolism of sphingomyelin by the sphingomyelinase, ceramidase (Cer'ase) and the sphingosine kinase (SK) enzymes results in formation of S1P and receptor activation. Autocrine and paracrine modes of receptor activation have been implied but have yet to be rigorously proven. Critical signaling molecules, such as phospholipase C (PLC), ERK, PI3K, and Akt are activated. Active Akt binds to the receptor and phosphorylates the third intracellular loop, which is essential for Rac activation.  Representation of Figure  2. from T. Hla, et al. 2001, Science, 294, pg. 1877.

Proteins on this pathway have targeted assays available via the CPTAC Assay Portal

How the pathway is wired:
- (SMPD2, ASAH1, SPHK2, SPHK1) -> S1PR1
- S1PR1 -> RACGAP1 (dashed line)
- S1PR1 -> (GNAI3, GNAI2, GNAI1)
- (GNAI3, GNAI2, GNAI1) -> (PLCB2, PLCB1, PLCB3)
- (GNAI3, GNAI2, GNAI1) -> PIK3C2B
- (GNAI3, GNAI2, GNAI1) -> (MAPK1, MAPK7, MAPK3, MAPK6, MAPK4, MAPK12)
- PIK3C2B -> (AKT1, AKT3, AKT2)
- (AKT1, AKT3, AKT2) -> S1PR1

Also drawn, without a connecting line: (S1PR5, S1PR2, S1PR3)

Members (25): PLCB2, MAPK1, GNAI3, S1PR5, SMPD2, ASAH1, SPHK2, AKT1, MAPK7, MAPK3, S1PR2, SPHK1, S1PR1, GNAI2, MAPK6, PIK3C2B, PLCB1, RACGAP1, MAPK4, PLCB3, S1PR3, GNAI1, MAPK12, AKT3, AKT2

Diagram labels: GPCRs similar to S1P
References:
- Hla T et al. (2001) Lysophospholipids--receptor revelations. Science. PMID 11729304